Arginine biosynthesis in Melaminivora suipulveris SC2-9

Genome GCF_003008575.1 (Betaproteobacteria); 11 of 12 orthologous groups present.

- ArgA, N-acetylglutamate synthase (COG1246; EC 2.3.1.1): C6568_RS16105 (WP_106685039.1, 450 aa)
- ArgJ, Glutamate N-acetyltransferase (ornithine transacetylase) (COG1364; EC 2.3.1.1;EC 2.3.1.35): C6568_RS04060 (WP_106683010.1, 409 aa)
- ArgB, N-acetylglutamate kinase (COG0548; EC 2.7.2.8): C6568_RS05385 (WP_106683236.1, 296 aa), C6568_RS16105 (WP_106685039.1, 450 aa)
- ArgC, N-acetyl-gamma-glutamylphosphate reductase (COG0002; EC 1.2.1.38): C6568_RS10295 (WP_106684047.1, 314 aa)
- ArgD, Acetylornithine aminotransferase (COG4992; EC 2.6.1.11;EC 2.6.1.17): C6568_RS14350 (WP_106684742.1, 399 aa)
- ArgE, Acetylornithine deacetylase (COG0624; EC 3.5.1.16): C6568_RS09180 (WP_106683848.1, 420 aa), C6568_RS09245 (WP_106683861.1, 487 aa), C6568_RS14175 (WP_106684715.1, 422 aa), C6568_RS14180 (WP_106684716.1, 591 aa)
- CarA, Carbamoylphosphate synthase small subunit (COG0505; EC 6.3.5.5): C6568_RS00690 (WP_106682418.1, 394 aa)
- CarB, Carbamoylphosphate synthase large subunit (COG0458; EC 6.3.5.5): C6568_RS00695 (WP_106682419.1, 1085 aa)
- ArgF, Ornithine carbamoyltransferase (COG0078; EC 2.1.3.3): C6568_RS14345 (WP_106685539.1, 306 aa)
- ArgG, Argininosuccinate synthase (COG0137; EC 6.3.4.5): C6568_RS15480 (WP_106684937.1, 447 aa)
- ArgH, Argininosuccinate lyase (COG0165; EC 4.3.2.1): C6568_RS03390 (WP_106682882.1, 487 aa)
Not found in this genome: ArgD (COG0160)
